Organism: Clostridium saccharobutylicum DSM 13864. Proteins placed by automatic annotation (unreviewed entries).

Sub-pathway: ppGpp from GTP
Step 1 of 2: GTP diphosphokinase (EC 2.7.6.5). Genes: relA (CLSA_c28690, U5MWJ8)
  GTP + ATP = guanosine 3'-diphosphate 5'-triphosphate + AMP [RHEA:22088]

Not placed at a step:
Other members. Genes: CLSA_c31430 (U5MTJ2), yjbM (CLSA_c41010, U5MZG0)

Pathway: ppGpp biosynthesis (purine metabolism) in Clostridium saccharobutylicum DSM 13864.
